FAD biosynthesis in Zafaria cholistanensis

Class: Cofactor biosynthesis. Proteins placed by automatic annotation (unreviewed entries).

Sub-pathway: FAD from FMN
Step 1 of 1: FAD synthase (EC 2.7.7.2); riboflavin kinase (EC 2.7.1.26). Genes: NCCP1664_10290 (A0A5A7NQX6)
  FMN + ATP + H(+) = FAD + diphosphate [RHEA:17237]
  riboflavin + ATP = FMN + ADP + H(+) [RHEA:14357]
